A KEGG organism pathway
Organism: Thiocapsa sp. M50B4 (Prokaryotes > Bacteria > other Gammaproteobacteria > Thiocapsa)
Genes are placed on KEGG's reference pathway by orthology. The organism may not use every step.

## Reactions
- 4-Hydroxy-2-oxopentanoate => Pyruvate + Acetaldehyde. Acetaldehyde + Pyruvate <=> 4-Hydroxy-2-oxopentanoate (R00750, EC 4.1.3.39). Catalysed by 4-hydroxy 2-oxovalerate aldolase: KFB96_11520.
- 2-Hydroxymuconate <=> gamma-Oxalocrotonate (R03966, EC 5.3.2.6). Catalysed by 4-oxalocrotonate tautomerase: KFB96_00020.

The pathway described above: Dioxin degradation - Thiocapsa sp. M50B4
KEGG pathway thim00621
Class: Metabolism > Xenobiotics biodegradation and metabolism
